Organism: Stenotrophomonas ginsengisoli. Proteins placed by automatic annotation (unreviewed entries).

Sub-pathway: CDP-diacylglycerol from sn-glycerol 3-phosphate
Step 3 of 3: phosphatidate cytidylyltransferase (EC 2.7.7.41). Genes: ABB30_07720 (A0A0R0DIH9)
  a 1,2-diacyl-sn-glycero-3-phosphate + CTP + H(+) = a CDP-1,2-diacyl-sn-glycerol + diphosphate [RHEA:16229]

Pathway: CDP-diacylglycerol biosynthesis (phospholipid metabolism) in Stenotrophomonas ginsengisoli.
